5-phospho-alpha-D-ribose 1-diphosphate biosynthesis in Nothoprocta ornata

Class: Metabolic intermediate biosynthesis. Proteins placed by automatic annotation (unreviewed entries).

Sub-pathway: 5-phospho-alpha-D-ribose 1-diphosphate from D-ribose 5-phosphate (route I)
Step 1 of 1: ribose-phosphate diphosphokinase (EC 2.7.6.1). Genes: Prps2 (NOTORN_R10209, A0A7K7BC25)
  D-ribose 5-phosphate + ATP = 5-phospho-alpha-D-ribose 1-diphosphate + AMP + H(+) [RHEA:15609]
